Pathway: Thiamine metabolism - Chromobacterium sp. ATCC 53434
KEGG pathway chro00730
Organism: Chromobacterium sp. ATCC 53434 (Prokaryotes > Bacteria > Betaproteobacteria > Chromobacterium)
Derived from the reference map by orthology, which does not show that the pathway is active here.
Class: Metabolism > Metabolism of cofactors and vitamins

Thiamine biosynthesis, prokaryotes, AIR (+ DXP/tyrosine) => TMP/TPP (module M00127, partly present):
(1) Sulfur-carrier protein => Adenylyl-[sulfur-carrier protein]. Reaction R07459. No gene is listed for this step.
(2) Adenylyl-[sulfur-carrier protein] => Thiocarboxy-[sulfur-carrier protein]. Reaction R07461. No gene is listed for this step.
(3) New starting compound: L-Tyrosine => Iminoglycine. Reaction R10246. No gene is listed for this step.
(4) 1-Deoxy-D-xylulose 5-phosphate + Iminoglycine + Thiocarboxy-[sulfur-carrier protein] => 2-[(2R,5Z)-2-Carboxy-4-methylthiazol-5(2H)-ylidene]ethyl phosphate. 1-Deoxy-D-xylulose 5-phosphate + Iminoglycine + Thiocarboxy-[sulfur-carrier protein] <=> 2-[(2R,5Z)-2-Carboxy-4-methylthiazol-5(2H)-ylidene]ethyl phosphate + Sulfur-carrier protein + 2 H2O (R10247, EC 2.8.1.10). Catalysed by thiazole synthase: CXB49_02450.
(5) 2-[(2R,5Z)-2-Carboxy-4-methylthiazol-5(2H)-ylidene]ethyl phosphate => 2-(2-Carboxy-4-methylthiazol-5-yl)ethyl phosphate. Reaction R09977. No gene is listed for this step.
(6) New starting compound: Aminoimidazole ribotide => 4-Amino-2-methyl-5-(phosphooxymethyl)pyrimidine. Aminoimidazole ribotide + S-Adenosyl-L-methionine <=> 4-Amino-2-methyl-5-(phosphooxymethyl)pyrimidine + 5'-Deoxyadenosine + L-Methionine + Formate + CO (R03472, EC 4.1.99.17). Catalysed by phosphomethylpyrimidine synthase: CXB49_21015.
(7) 4-Amino-2-methyl-5-(phosphooxymethyl)pyrimidine => 4-Amino-5-hydroxymethyl-2-methylpyrimidine diphosphate. ATP + 4-Amino-2-methyl-5-(phosphooxymethyl)pyrimidine <=> ADP + 4-Amino-5-hydroxymethyl-2-methylpyrimidine diphosphate (R04509, EC 2.7.4.7). Catalysed by hydroxymethylpyrimidine/phosphomethylpyrimidine kinase: thiD (CXB49_20325).
(8) 4-Amino-5-hydroxymethyl-2-methylpyrimidine diphosphate + 2-(2-Carboxy-4-methylthiazol-5-yl)ethyl phosphate => Thiamin monophosphate. 4-Amino-5-hydroxymethyl-2-methylpyrimidine diphosphate + 2-(2-Carboxy-4-methylthiazol-5-yl)ethyl phosphate <=> Thiamin monophosphate + Diphosphate + CO2 (R10712, EC 2.5.1.3). Catalysed by thiamine-phosphate pyrophosphorylase: CXB49_20320.
(9) Thiamin monophosphate => Thiamin diphosphate. ATP + Thiamin monophosphate <=> ADP + Thiamin diphosphate (R00617, EC 2.7.4.16). Catalysed by thiamine-monophosphate kinase: thiL (CXB49_10045).

Thiamine salvage pathway, HMP/HET => TMP (module M00899, partly present):
(1) 5-(2-Hydroxyethyl)-4-methylthiazole => 4-Methyl-5-(2-phosphooxyethyl)thiazole. Reaction R04448. No gene is listed for this step.
(2) New starting compound: 4-Amino-5-hydroxymethyl-2-methylpyrimidine => 4-Amino-2-methyl-5-(phosphooxymethyl)pyrimidine. ATP + 4-Amino-5-hydroxymethyl-2-methylpyrimidine <=> ADP + 4-Amino-2-methyl-5-(phosphooxymethyl)pyrimidine (R03471, EC 2.7.1.49). Catalysed by hydroxymethylpyrimidine/phosphomethylpyrimidine kinase: thiD.
(3) 4-Amino-2-methyl-5-(phosphooxymethyl)pyrimidine => 4-Amino-5-hydroxymethyl-2-methylpyrimidine diphosphate. Reaction R04509 (thiD), as in step 7 of module M00127.
(4) 4-Amino-5-hydroxymethyl-2-methylpyrimidine diphosphate + 4-Methyl-5-(2-phosphooxyethyl)thiazole => Thiamin monophosphate. 4-Amino-5-hydroxymethyl-2-methylpyrimidine diphosphate + 4-Methyl-5-(2-phosphooxyethyl)thiazole <=> Diphosphate + Thiamin monophosphate (R03223, EC 2.5.1.3). Catalysed by thiamine-phosphate pyrophosphorylase: CXB49_20320.

Further reactions:
Thiamin monophosphate => Thiamine. Thiamin monophosphate + H2O <=> Thiamine + Orthophosphate (R02135, EC 3.1.3.1, 3.1.3.100). Catalysed by alkaline phosphatase: CXB49_14950, CXB49_14955; ribosome biogenesis GTPase / thiamine phosphate phosphatase: rsgA (CXB49_10180), rsgA (CXB49_12175).
Thiamin diphosphate => Thiamin monophosphate. Thiamin diphosphate + H2O <=> Thiamin monophosphate + Orthophosphate (R00615, EC 3.6.1.-). Catalysed by ribosome biogenesis GTPase / thiamine phosphate phosphatase: rsgA.
Thiamin diphosphate => Thiamin triphosphate. Thiamin diphosphate + ADP <=> Thiamin triphosphate + AMP (R11319, EC 2.7.4.3). Catalysed by adenylate kinase: CXB49_04860.
D-Glyceraldehyde 3-phosphate + Pyruvate => 1-Deoxy-D-xylulose 5-phosphate. Pyruvate + D-Glyceraldehyde 3-phosphate <=> 1-Deoxy-D-xylulose 5-phosphate + CO2 (R05636, EC 2.2.1.7). Catalysed by 1-deoxy-D-xylulose-5-phosphate synthase: CXB49_08275.
[Enzyme]-cysteine + L-Cysteine => [Enzyme]-S-sulfanylcysteine. [Enzyme]-cysteine + L-Cysteine <=> [Enzyme]-S-sulfanylcysteine + L-Alanine (R07460, EC 2.8.1.7). Catalysed by cysteine desulfurase: CXB49_16715.
